A KEGG organism pathway
Organism: Ralstonia insidiosa (Prokaryotes > Bacteria > Betaproteobacteria > Ralstonia)
Genes are placed on KEGG's reference pathway by orthology. The organism may not use every step.

Interactions and regulation (reference wiring, genes placed by orthology):
* iscS/ACS15_2415 [iscS] activates ACS15_0944 [TST].
* iscS/ACS15_2415 [iscS] activates ACS15_2549 [tusA].
* ACS15_2037 [moaD]/ACS15_4254 [moaD] binds ACS15_0314 [moeB].
* ACS15_2037 [moaD]/ACS15_4254 [moaD] activates ACS15_2036 [MOCS2B]/ACS15_4255 [MOCS2B].
* iscS/ACS15_2415 [iscS] activates ACS15_0314 [moeB].

Genes:
* iscS (ACS15_2381): cysteine desulfurase IscS [K04487; EC 2.8.1.7]
* ACS15_2415: beta-eliminating lyase family protein [K04487; EC 2.8.1.7]
* ACS15_0944: rhodanese-like domain protein [K01011; EC 2.8.1.1, 2.8.1.2]
* ACS15_2549: sirA-like family protein [K04085; EC 2.8.1.-]
* trmU (ACS15_3006): tRNA (5-methylaminomethyl-2-thiouridylate)-methyltransferase [K00566; EC 2.8.1.13]
* ACS15_2036: moaE family protein [K03635; EC 2.8.1.12]
* ACS15_4255: moaE family protein [K03635; EC 2.8.1.12]
* moaA (ACS15_2360): molybdenum cofactor biosynthesis protein A [K03639; EC 4.1.99.22]
* ACS15_2037: molybdopterin converting factor, subunit 1 [K03636]
* ACS15_4254: molybdopterin converting factor, subunit 1 [K03636]
* ACS15_0314: moeZ/MoeB domain protein [K21029; EC 2.7.7.80]
* moaC (ACS15_0598): molybdenum cofactor biosynthesis protein C [K03637; EC 4.6.1.17]
* ACS15_2461: molybdenum cofactor synthesis domain protein [K03831; EC 2.7.7.75]
* ACS15_3785: thiS family protein [K03154]

The pathway described above: Sulfur relay system - Ralstonia insidiosa
KEGG pathway rin04122
Class: Genetic Information Processing > Folding, sorting and degradation

Ubiquitin and ubiquitin-like proteins (Ubls) are signalling messengers that control many cellular functions, such as cell proliferation, apoptosis, and DNA repair. It is suggested that Ub-protein modification evolved from prokaryotic sulfurtransfer systems. Molybdenum cofactor (Moco) and thiamin are sulfur-containing cofactors whose biosynthesis includes a key sulfur transfer step that uses unique sulfur carrier proteins, MoaD and ThiS. Ubiquitin, MoaD, and ThiS are all structurally related proteins whose C-termini are activated through adenylation by homologous E1-like enzymes. s2T biosynthesis may share similar chemistry with Moco and thiamin synthesis. In Saccharomyces cerevisiae, Urm1 and Uba4 function as part of a ubl protein conjugation system, though they have sequence homology to bacterial sulfur-transfer enzymes and the ability to function in sulfur transfer.
